Alpha-ribazole biosynthesis in Dyella jiangningensis

Class: Nucleoside biosynthesis. Proteins placed by automatic annotation (unreviewed entries).

Sub-pathway: alpha-ribazole from 5,6-dimethylbenzimidazole
Step 1 of 2: nicotinate-nucleotide--dimethylbenzimidazole phosphoribosyltransferase (EC 2.4.2.21). Genes: cobT (CA260_16505, A0A328P2Z6)
  5,6-dimethylbenzimidazole + nicotinate beta-D-ribonucleotide = alpha-ribazole 5'-phosphate + nicotinate + H(+) [RHEA:11196]
